AMP biosynthesis via de novo pathway in Pontibacter chinhatensis

Class: Purine metabolism. Proteins placed by automatic annotation (unreviewed entries).

Sub-pathway: AMP from IMP
Step 1 of 2: adenylosuccinate synthase (EC 6.3.4.4). Genes: purA (SAMN05421739_1081, A0A1I2YBZ6)
  IMP + L-aspartate + GTP = N(6)-(1,2-dicarboxyethyl)-AMP + GDP + phosphate + 2 H(+) [RHEA:15753]
Step 2 of 2: adenylosuccinate lyase (EC 4.3.2.2). Genes: SAMN05421739_10715 (A0A1I2Y047)
  (2S)-2-[5-amino-1-(5-phospho-beta-D-ribosyl)imidazole-4-carboxamido]succinate = 5-amino-1-(5-phospho-beta-D-ribosyl)imidazole-4-carboxamide + fumarate [RHEA:23920]
  N(6)-(1,2-dicarboxyethyl)-AMP = fumarate + AMP [RHEA:16853]
